One subsystem of EMBL GEMs Oceanicoccus sagamiensis NBRC 107125, a genome-scale metabolic model of Oceanicoccus sagamiensis NBRC 107125: 5 reactions and 10 genes.
The model file names no subsystems; reactions are grouped by the subsystem or pathway that their identifiers have in BiGG, VMH, KEGG or MetaCyc, so a group may be only a fragment of its pathway.

1. Glutamine synthetase, EC 6.3.1.2
   ATP + L-Glutamate + Ammonium -> ADP + L-Glutamine + H+ + Phosphate  (cytosol)
   Genes: WP_085757171.1 or WP_085757690.1 or WP_085757693.1 or WP_085760152.1

2. Glutaminase, EC 6.3.5.5
   L-Glutamine + H2O -> L-Glutamate + Ammonium  (cytosol)
   Genes: WP_085760542.1 or WP_085760606.1

3. Glutamate dehydrogenase  NAD, EC 1.4.1.4
   L-Glutamate + H2O + NAD+ -> 2-Oxoglutarate + H+ + NADH + Ammonium  (cytosol)
   Genes: WP_085758729.1 or WP_085760370.1

4. Glutamate dehydrogenase (NADP), EC 1.4.1.4
   L-Glutamate + H2O + NADP+ <-> 2-Oxoglutarate + H+ + NADPH + Ammonium  (cytosol)
   Genes: WP_085758729.1

5. Glutamate synthase (NADPH), EC 1.4.1.13
   2-Oxoglutarate + L-Glutamine + H+ + NADPH -> 2 L-Glutamate + NADP+  (cytosol)
   Genes: WP_085758348.1 and WP_085758349.1

Subsystem: Glutamate metabolism